Organism: Triticum dicoccoides
Source: MapMan bin assignment (PLAZA 5.0)

Genes assigned to this bin (2):
- LOC119363687 (protein MET1, chloroplastic-like)
- LOC119354443 (protein MET1, chloroplastic-like)

MapMan bin: Photosynthesis > photophosphorylation > photosystem II > repair and reassembly cycle > assembly factor (MET1)
Identifier: 1.1.1.4.7
Parent bin: Photosynthesis > photophosphorylation > photosystem II > repair and reassembly cycle
